# Protein translocation > mitochondrion > inner mitochondrion membrane TIM22 insertion system > component Tim8

Organism: Manihot esculenta
Source: MapMan bin assignment (MapMan store resource 540)

Genes assigned to this bin (2):
- LOC110617436 (mitochondrial import inner membrane translocase subunit TIM8)
- LOC110630676 (mitochondrial import inner membrane translocase subunit TIM8)

Identifier: 23.2.4.2
Parent bin: Protein translocation > mitochondrion > inner mitochondrion membrane TIM22 insertion system
